# Do013900.1 targets

Organism: Dichanthelium oligosanthes
Source: PlantRegMap
Method: promoter motif matches that lie in conserved elements or pass the FunTFBS conservation filter

Targets with a functional binding site (FunTFBS) (156):
Do027278.1, Do026189.1, Do004822.1, Do020822.1, Do014057.1, Do005913.1, Do027686.1, Do016082.1, Do007002.1, Do006515.1, Do010644.1, Do024355.1, Do020513.1, Do006556.1, Do009245.1, Do016756.1, Do007549.1, Do007292.1, Do023064.1, Do001036.1, Do015175.1, Do004402.1, Do009272.1, Do019366.1, Do010279.1,
Do020413.1, Do019169.1, Do010804.1, Do001198.1, Do020380.1, Do003764.1, Do020659.1, Do012167.1, Do001020.1, Do008921.1, Do010445.1, Do025958.1, Do013485.1, Do015026.1, Do015613.1, Do006187.1, Do026962.1, Do017125.1, Do018753.1, Do017784.1, Do012116.1, Do018252.1, Do029632.1, Do016971.1, Do003004.1,
Do010498.1, Do013655.1, Do004876.1, Do001513.1, Do000025.1, Do003293.1, Do012786.1, Do020585.1, Do004972.1, Do008833.1, Do025150.1, Do010815.1, Do017827.1, Do027022.1, Do010643.1, Do012409.1, Do014398.1, Do004382.1, Do017374.1, Do001040.1, Do017198.1, Do008513.1, Do012844.1, Do004218.1, Do013463.1,
Do009534.1, Do013136.1, Do018057.1, Do013917.1, Do011642.1, Do007389.1, Do002794.1, Do000205.1, Do003807.1, Do021202.1, Do022675.1, Do014065.1, Do024357.1, Do006336.1, Do001865.1, Do025679.1, Do021268.1, Do015831.1, Do003060.1, Do010243.1, Do027248.1, Do002679.1, Do004968.1, Do007433.1, Do001608.1,
Do005311.1, Do022830.1, Do015562.1, Do017129.1, Do006383.1, Do015475.1, Do016009.1, Do008136.1, Do025711.1, Do009453.1, Do004585.1, Do026157.1, Do005995.1, Do016635.1, Do002499.1, Do006379.1, Do003233.1, Do006606.1, Do015854.1, Do005497.1, Do021253.1, Do017580.1, Do005868.1, Do008842.1, Do014704.1,
Do021800.1, Do015125.1, Do001008.1, Do000086.1, Do011703.1, Do016786.1, Do011874.1, Do024456.1, Do000069.1, Do001315.1, Do004965.1, Do016878.1, Do000297.1, Do018453.1, Do007689.1, Do024794.1, Do013981.1, Do000312.1, Do006451.1, Do008780.1, Do013949.1, Do018440.1, Do005112.1, Do003211.1, Do014994.1,
Do022876.1, Do024853.1, Do003813.1, Do014646.1, Do010916.1, Do002677.1

Targets with a motif in a conserved element (2269):
Do007196.1, Do021392.1, Do001740.1, Do018089.1, Do014630.1, Do009080.1, Do002450.1, Do023390.1, Do006604.1, Do010023.1, Do006868.1, Do011623.1, Do023667.1, Do002947.1, Do013886.1, Do003727.1, Do003535.1, Do026557.1, Do012533.1, Do016146.1, Do004378.1, Do016969.1, Do018651.1, Do014484.1, Do002764.1,
Do011544.1, Do025024.1, Do013788.1, Do014710.1, Do001237.1, Do014195.1, Do010437.1, Do012047.1, Do009614.1, Do017700.1, Do008572.1, Do013444.1, Do006353.1, Do005347.1, Do006294.1, Do001037.1, Do016580.1, Do013395.1, Do026256.1, Do018327.1, Do000526.1, Do015949.1, Do024185.1, Do013106.1, Do013213.1,
Do011731.1, Do008802.1, Do018331.1, Do008915.1, Do029304.1, Do000701.1, Do022651.1, Do016465.1, Do003394.1, Do029520.1, Do000148.1, Do003264.1, Do005675.1, Do028177.1, Do008516.1, Do009254.1, Do006075.1, Do005695.1, Do011754.1, Do028479.1, Do017621.1, Do011709.1, Do027577.1, Do012459.1, Do023341.1,
Do013891.1, Do008361.1, Do003441.1, Do005791.1, Do005376.1, Do017228.1, Do019290.1, Do013940.1, Do002919.1, Do020452.1, Do007613.1, Do026525.1, Do012145.1, Do015267.1, Do022439.1, Do004956.1, Do011746.1, Do001164.1, Do010591.1, Do010582.1, Do028936.1, Do013907.1, Do000683.1, Do008994.1, Do022535.1,
Do023321.1, Do016598.1, Do012842.1, Do009963.1, Do024427.1, Do008330.1, Do004362.1, Do008505.1, Do014657.1, Do001664.1, Do016377.1, Do013857.1, Do012389.1, Do017435.1, Do004478.1, Do008778.1, Do005681.1, Do003732.1, Do014478.1, Do000467.1, Do003800.1, Do010561.1, Do027610.1, Do028159.1, Do012980.1,
Do009037.1, Do018498.1, Do025217.1, Do004171.1, Do024758.1, Do022348.1, Do015744.1, Do017286.1, Do024732.1, Do010457.1, Do000752.1, Do025044.1, Do018629.1, Do016847.1, Do021445.1, Do001754.1, Do007112.1, Do016541.1, Do025668.1, Do018555.1, Do016535.1, Do009774.1, Do016940.1, Do016855.1, Do010469.1,
Do007372.1, Do013464.1, Do020823.1, Do000054.1, Do013018.1, Do027296.1, Do015233.1, Do020270.1, Do017609.1, Do001822.1, Do003525.1, Do007404.1, Do015521.1, Do002427.1, Do028879.1, Do008933.1, Do006513.1, Do011206.1, Do021465.1, Do005464.1, Do001671.1, Do006165.1, Do002602.1, Do006312.1, Do009983.1,
Do011254.1, Do000461.1, Do002263.1, Do010967.1, Do023795.1, Do011258.1, Do006014.1, Do006718.1, Do020579.1, Do011906.1, Do009314.1, Do023628.1, Do021903.1, Do001023.1, Do017022.1, Do014903.1, Do025926.1, Do011134.1, Do000938.1, Do018152.1, Do008205.1, Do008375.1, Do005960.1, Do015988.1, Do013026.1,
Do019251.1, Do028088.1, Do002237.1, Do013467.1, Do022777.1, Do012636.1, Do018224.1, Do000566.1, Do019816.1, Do002212.1, Do028209.1, Do015850.1, Do025241.1, Do019092.1, Do002993.1, Do009635.1, Do003957.1, Do011431.1, Do007995.1, Do012284.1, Do026497.1, Do009244.1, Do009784.1, Do017512.1, Do003087.1,
Do010520.1, Do016100.1, Do021523.1, Do001743.1, Do015162.1, Do018618.1, Do007291.1, Do028892.1, Do018024.1, Do004288.1, Do003656.1, Do003238.1, Do020373.1, Do016337.1, Do016921.1, Do014085.1, Do012711.1, Do020237.1, Do006097.1, Do008867.1, Do005691.1, Do025849.1, Do012130.1, Do019526.1, Do022037.1,
Do020171.1, Do014083.1, Do007103.1, Do015052.1, Do022532.1, Do013672.1, Do023589.1, Do012144.1, Do005362.1, Do012972.1, Do011335.1, Do019704.1, Do003733.1, Do001427.1, Do016078.1, Do021721.1, Do009876.1, Do009640.1, Do004851.1, Do015922.1, Do021730.1, Do020540.1, Do003978.1, Do007567.1, Do019478.1,
Do014483.1, Do021195.1, Do017313.1, Do021339.1, Do024725.1, Do001350.1, Do019018.1, Do013786.1, Do024897.1, Do003271.1, Do001866.1, Do017127.1, Do002295.1, Do004938.1, Do024180.1, Do015281.1, Do019490.1, Do027723.1, Do001151.1, Do019894.1, Do020471.1, Do004057.1, Do011306.1, Do003930.1, Do001596.1,
Do027374.1, Do021835.1, Do021684.1, Do024735.1, Do024057.1, Do022709.1, Do010159.1, Do004396.1, Do007027.1, Do020892.1, Do017314.1, Do019415.1, Do023637.1, Do017271.1, Do000517.1, Do005783.1, Do001393.1, Do001032.1, Do020593.1, Do007768.1, Do012369.1, Do000363.1, Do024239.1, Do004942.1, Do029594.1,
Do006099.1, Do004133.1, Do023463.1, Do002513.1, Do010218.1, Do011292.1, Do024011.1, Do013990.1, Do019405.1, Do005663.1, Do020366.1, Do000658.1, Do023663.1, Do014872.1, Do001022.1, Do017878.1, Do022707.1, Do001021.1, Do014248.1, Do000223.1, Do018393.1, Do011427.1, Do019529.1, Do002497.1, Do001785.1,
Do011341.1, Do003615.1, Do010760.1, Do001109.1, Do021590.1, Do016287.1, Do009304.1, Do003601.1, Do006411.1, Do026889.1, Do012936.1, Do015197.1, Do009458.1, Do000076.1, Do020337.1, Do009248.1, Do028060.1, Do020743.1, Do021741.1, Do009545.1, Do016620.1, Do021430.1, Do010507.1, Do007800.1, Do002054.1,
Do022567.1, Do009944.1, Do025690.1, Do004833.1, Do027894.1, Do010839.1, Do013976.1, Do006498.1, Do005267.1, Do024348.1, Do014441.1, Do003496.1, Do022261.1, Do024948.1, Do025983.1, Do017687.1, Do018729.1, Do009481.1, Do019878.1, Do005417.1, Do002623.1, Do002426.1, Do012507.1, Do003320.1, Do003932.1,
Do023299.1, Do016974.1, Do002346.1, Do019865.1, Do020189.1, Do015940.1, Do025919.1, Do026634.1, Do023242.1, Do001709.1, Do003379.1, Do019208.1, Do027520.1, Do023682.1, Do002135.1, Do012326.1, Do007827.1, Do023262.1, Do024541.1, Do020161.1, Do008350.1, Do019881.1, Do018142.1, Do006157.1, Do026553.1,
Do016495.1, Do005632.1, Do002861.1, Do002989.1, Do008824.1, Do009033.1, Do027421.1, Do008693.1, Do029754.1, Do006539.1, Do010083.1, Do016079.1, Do019546.1, Do021072.1, Do015292.1, Do020085.1, Do010828.1, Do001416.1, Do023247.1, Do005439.1, Do015586.1, Do000533.1, Do000621.1, Do002234.1, Do026014.1,
Do027967.1, Do000008.1, Do017737.1, Do003369.1, Do016258.1, Do012705.1, Do015181.1, Do012516.1, Do003285.1, Do006108.1, Do014464.1, Do003456.1, Do007314.1, Do016935.1, Do019632.1, Do023265.1, Do004400.1, Do027257.1, Do025295.1, Do001006.1, Do011383.1, Do020475.1, Do003841.1, Do003368.1, Do002812.1,
Do023555.1, Do026151.1, Do023032.1, Do001113.1, Do028176.1, Do009842.1, Do021654.1, Do001624.1, Do027852.1, Do027457.1, Do004684.1, Do011815.1, Do016279.1, Do008017.1, Do027222.1, Do005327.1, Do011641.1, Do020142.1, Do008080.1, Do001458.1, Do010350.1, Do001450.1, Do021236.1, Do000912.1, Do007726.1,
Do008262.1, Do017372.1, Do000373.1, Do015396.1, Do024523.1, Do003459.1, Do015025.1, Do014290.1, Do019220.1, Do003122.1, Do026911.1, Do022024.1, Do002915.1, Do029412.1, Do009199.1, Do006055.1, Do003711.1, Do000347.1, Do015517.1, Do009443.1, Do004083.1, Do008903.1, Do016545.1, Do011176.1, Do003464.1,
Do011375.1, Do017230.1, Do015579.1, Do018823.1, Do006839.1, Do009044.1, Do015287.1, Do018216.1, Do020754.1, Do023098.1, Do024906.1, Do002332.1, Do021174.1, Do011337.1, Do018872.1, Do023703.1, Do018615.1, Do002432.1, Do003759.1, Do019289.1, Do022470.1, Do018743.1, Do000955.1, Do022706.1, Do016128.1,
Do020965.1, Do008595.1, Do016268.1, Do020170.1, Do016036.1, Do026940.1, Do020885.1, Do022681.1, Do012232.1, Do010809.1, Do012596.1, Do027484.1, Do003738.1, Do021476.1, Do015367.1, Do018149.1, Do012237.1, Do013745.1, Do004800.1, Do012381.1, Do014669.1, Do021021.1, Do016391.1, Do013652.1, Do025611.1,
Do013631.1, Do005474.1, Do001857.1, Do006341.1, Do006324.1, Do018318.1, Do011252.1, Do014465.1, Do026696.1, Do003172.1, Do022626.1, Do006041.1, Do019621.1, Do024354.1, Do023626.1, Do015024.1, Do029953.1, Do003962.1, Do022287.1, Do008542.1, Do015781.1, Do016230.1, Do014067.1, Do013535.1, Do018851.1,
Do026453.1, Do022786.1, Do008992.1, Do015167.1, Do000494.1, Do004894.1, Do009899.1, Do005585.1, Do003137.1, Do024885.1, Do010153.1, Do007716.1, Do015509.1, Do006626.1, Do000482.1, Do024195.1, Do005720.1, Do010975.1, Do018815.1, Do020630.1, Do005296.1, Do002818.1, Do009692.1, Do007513.1, Do005486.1,
Do016747.1, Do005779.1, Do002489.1, Do021692.1, Do001028.1, Do004320.1, Do012824.1, Do009718.1, Do025324.1, Do000632.1, Do015722.1, Do001818.1, Do006598.1, Do011440.1, Do016129.1, Do019466.1, Do009265.1, Do014432.1, Do015265.1, Do020810.1, Do010286.1, Do015350.1, Do017284.1, Do028484.1, Do003669.1,
Do001901.1, Do023508.1, Do016696.1, Do010393.1, Do006954.1, Do015919.1, Do026426.1, Do019902.1, Do015034.1, Do004714.1, Do003324.1, Do013421.1, Do019307.1, Do002721.1, Do012879.1, Do018779.1, Do003288.1, Do009938.1, Do026526.1, Do013059.1, Do006446.1, Do008111.1, Do020763.1, Do009728.1, Do011486.1,
Do012902.1, Do019686.1, Do027694.1, Do001929.1, Do001496.1, Do015427.1, Do016929.1, Do019503.1, Do010941.1, Do010311.1, Do016778.1, Do002151.1, Do002574.1, Do020917.1, Do005687.1, Do020859.1, Do020145.1, Do007207.1, Do014760.1, Do022990.1, Do023033.1, Do022545.1, Do008358.1, Do021402.1, Do002408.1,
Do002370.1, Do019147.1, Do023652.1, Do010671.1, Do011021.1, Do024870.1, Do019298.1, Do025244.1, Do017867.1, Do015054.1, Do001975.1, Do007229.1, Do025665.1, Do005447.1, Do023071.1, Do019022.1, Do001661.1, Do006209.1, Do009689.1, Do008766.1, Do017105.1, Do012292.1, Do017062.1, Do003999.1, Do023813.1,
Do009628.1, Do023922.1, Do015616.1, Do007688.1, Do022555.1, Do018744.1, Do022945.1, Do025424.1, Do021245.1, Do005556.1, Do005768.1, Do008621.1, Do000331.1, Do024618.1, Do012529.1, Do004759.1, Do019831.1, Do028890.1, Do010390.1, Do025613.1, Do025376.1, Do026065.1, Do025946.1, Do004008.1, Do003057.1,
Do013020.1, Do001371.1, Do003399.1, Do015111.1, Do015264.1, Do021761.1, Do026956.1, Do022142.1, Do008519.1, Do021136.1, Do020608.1, Do014510.1, Do021164.1, Do000217.1, Do019709.1, Do012617.1, Do026108.1, Do016196.1, Do003856.1, Do019303.1, Do013121.1, Do010686.1, Do018869.1, Do008388.1, Do009415.1,
Do010935.1, Do003986.1, Do014870.1, Do016451.1, Do005233.1, Do015047.1, Do015606.1, Do004347.1, Do007321.1, Do007818.1, Do000736.1, Do002342.1, Do021000.1, Do008730.1, Do021567.1, Do018297.1, Do019196.1, Do020782.1, Do019100.1, Do005234.1, Do002052.1, Do004481.1, Do023896.1, Do008077.1, Do004140.1,
Do006278.1, Do013258.1, Do016610.1, Do008674.1, Do010006.1, Do018714.1, Do018131.1, Do008386.1, Do023613.1, Do007669.1, Do006183.1, Do011204.1, Do028685.1, Do024838.1, Do026996.1, Do011504.1, Do023293.1, Do000619.1, Do023506.1, Do000815.1, Do003358.1, Do013632.1, Do010856.1, Do004376.1, Do020679.1,
Do005390.1, Do005071.1, Do002422.1, Do015084.1, Do014259.1, Do019863.1, Do018757.1, Do007011.1, Do028670.1, Do006011.1, Do000817.1, Do019924.1, Do018282.1, Do001704.1, Do001871.1, Do022385.1, Do020484.1, Do006630.1, Do028293.1, Do013436.1, Do028490.1, Do020457.1, Do015917.1, Do020909.1, Do013415.1,
Do000469.1, Do005662.1, Do002810.1, Do011538.1, Do000251.1, Do003537.1, Do004737.1, Do006535.1, Do026535.1, Do013582.1, Do028647.1, Do004665.1, Do004569.1, Do025556.1, Do010477.1, Do003855.1, Do009308.1, Do016003.1, Do023334.1, Do009907.1, Do026973.1, Do022017.1, Do027651.1, Do016363.1, Do019136.1,
Do011201.1, Do007612.1, Do012745.1, Do010553.1, Do000923.1, Do008869.1, Do023768.1, Do012203.1, Do020943.1, Do010990.1, Do015194.1, Do002921.1, Do024715.1, Do016213.1, Do015112.1, Do024824.1, Do011872.1, Do021426.1, Do011354.1, Do017335.1, Do017023.1, Do023641.1, Do006729.1, Do010065.1, Do017813.1,
Do001971.1, Do029193.1, Do020294.1, Do002396.1, Do022925.1, Do009369.1, Do016612.1, Do002753.1, Do014029.1, Do000643.1, Do011482.1, Do009687.1, Do010662.1, Do003006.1, Do000624.1, Do004969.1, Do012847.1, Do029126.1, Do006734.1, Do019294.1, Do025520.1, Do026299.1, Do001747.1, Do013151.1, Do014327.1,
Do014169.1, Do011081.1, Do003318.1, Do021766.1, Do009065.1, Do004928.1, Do009100.1, Do013475.1, Do006202.1, Do015886.1, Do021403.1, Do007734.1, Do024542.1, Do026762.1, Do020580.1, Do015471.1, Do016645.1, Do021537.1, Do003808.1, Do025994.1, Do010642.1, Do015638.1, Do006708.1, Do007542.1, Do004831.1,
Do013454.1, Do011509.1, Do002739.1, Do022601.1, Do018948.1, Do007623.1, Do022281.1, Do000020.1, Do001964.1, Do001840.1, Do006807.1, Do001512.1, Do018728.1, Do017866.1, Do010078.1, Do006943.1, Do001776.1, Do012867.1, Do014456.1, Do012415.1, Do014581.1, Do024276.1, Do003455.1, Do007866.1, Do010104.1,
Do024917.1, Do013602.1, Do007864.1, Do017293.1, Do002802.1, Do004785.1, Do029162.1, Do000112.1, Do004350.1, Do004797.1, Do008986.1, Do001079.1, Do010346.1, Do007502.1, Do010375.1, Do004652.1, Do010230.1, Do020759.1, Do011588.1, Do007652.1, Do019567.1, Do001696.1, Do004324.1, Do015253.1, Do004280.1,
Do020419.1, Do005889.1, Do004433.1, Do001902.1, Do020178.1, Do021627.1, Do025872.1, Do025724.1, Do004837.1, Do023943.1, Do009792.1, Do018325.1, Do024027.1, Do019836.1, Do004913.1, Do015904.1, Do009943.1, Do015964.1, Do007617.1, Do011346.1, Do011667.1, Do020878.1, Do004223.1, Do014165.1, Do000203.1,
Do007231.1, Do003547.1, Do003690.1, Do023684.1, Do008387.1, Do014928.1, Do000007.1, Do014717.1, Do028210.1, Do015016.1, Do001648.1, Do024978.1, Do002733.1, Do014230.1, Do011720.1, Do010700.1, Do010387.1, Do023040.1, Do009466.1, Do006316.1, Do007870.1, Do006548.1, Do012138.1, Do025561.1, Do023083.1,
Do009400.1, Do010710.1, Do001688.1, Do015011.1, Do002699.1, Do002877.1, Do010688.1, Do011248.1, Do009848.1, Do013224.1, Do026619.1, Do004935.1, Do024538.1, Do010473.1, Do020467.1, Do014198.1, Do014108.1, Do004620.1, Do019197.1, Do028418.1, Do005721.1, Do001379.1, Do020830.1, Do004747.1, Do000886.1,
Do023408.1, Do025338.1, Do020148.1, Do016836.1, Do027560.1, Do008946.1, Do002684.1, Do020851.1, Do018158.1, Do027147.1, Do019035.1, Do006578.1, Do017295.1, Do006795.1, Do000286.1, Do026123.1, Do027285.1, Do019491.1, Do008012.1, Do016084.1, Do015523.1, Do024956.1, Do006236.1, Do002768.1, Do005531.1,
Do015984.1, Do014896.1, Do026805.1, Do009312.1, Do002505.1, Do012467.1, Do026452.1, Do016131.1, Do019841.1, Do000783.1, Do005707.1, Do024911.1, Do002430.1, Do004442.1, Do017924.1, Do002201.1, Do010165.1, Do016641.1, Do015412.1, Do014157.1, Do014025.1, Do021669.1, Do018010.1, Do024070.1, Do018437.1,
Do020345.1, Do024478.1, Do011148.1, Do006531.1, Do021448.1, Do003357.1, Do014131.1, Do001927.1, Do023072.1, Do003370.1, Do015183.1, Do017343.1, Do008453.1, Do010147.1, Do000645.1, Do010744.1, Do005200.1, Do017871.1, Do002276.1, Do007168.1, Do008460.1, Do000437.1, Do027614.1, Do027074.1, Do002238.1,
Do003720.1, Do003243.1, Do012329.1, Do012857.1, Do029844.1, Do019233.1, Do000256.1, Do021666.1, Do027368.1, Do010268.1, Do019263.1, Do018353.1, Do020448.1, Do009830.1, Do005819.1, Do020404.1, Do003731.1, Do010898.1, Do005345.1, Do002876.1, Do010521.1, Do011019.1, Do008169.1, Do018201.1, Do006875.1,
Do008732.1, Do018892.1, Do005268.1, Do024757.1, Do011692.1, Do011583.1, Do018452.1, Do011891.1, Do006235.1, Do024740.1, Do000530.1, Do014911.1, Do015211.1, Do017158.1, Do017400.1, Do009565.1, Do026234.1, Do019067.1, Do025968.1, Do029091.1, Do009735.1, Do022955.1, Do014557.1, Do007509.1, Do023863.1,
Do017234.1, Do009234.1, Do000516.1, Do013384.1, Do022859.1, Do003092.1, Do000706.1, Do001078.1, Do006781.1, Do004964.1, Do021508.1, Do002199.1, Do005343.1, Do006869.1, Do000226.1, Do020541.1, Do002951.1, Do026474.1, Do019182.1, Do021062.1, Do003538.1, Do003728.1, Do006631.1, Do023919.1, Do022146.1,
Do015531.1, Do011856.1, Do026763.1, Do021323.1, Do013217.1, Do017124.1, Do002429.1, Do027509.1, Do000423.1, Do006238.1, Do023625.1, Do012796.1, Do016820.1, Do008600.1, Do005048.1, Do017750.1, Do018082.1, Do018971.1, Do020999.1, Do005822.1, Do011944.1, Do011868.1, Do011281.1, Do006961.1, Do002207.1,
Do009967.1, Do015282.1, Do014895.1, Do006751.1, Do012457.1, Do016487.1, Do004309.1, Do012780.1, Do006635.1, Do003503.1, Do015805.1, Do011180.1, Do011781.1, Do017134.1, Do029306.1, Do012672.1, Do008452.1, Do014119.1, Do017260.1, Do022304.1, Do015257.1, Do014915.1, Do000291.1, Do003922.1, Do002523.1,
Do004848.1, Do011723.1, Do009625.1, Do001780.1, Do005867.1, Do011638.1, Do014377.1, Do019609.1, Do018428.1, Do009508.1, Do016918.1, Do021375.1, Do001281.1, Do002762.1, Do010384.1, Do011358.1, Do014916.1, Do023182.1, Do007465.1, Do008405.1, Do016053.1, Do021011.1, Do026052.1, Do005466.1, Do008049.1,
Do014774.1, Do016234.1, Do024659.1, Do002893.1, Do006673.1, Do003743.1, Do015711.1, Do010103.1, Do001511.1, Do014676.1, Do001123.1, Do025387.1, Do006878.1, Do014747.1, Do016225.1, Do009335.1, Do015273.1, Do011113.1, Do007649.1, Do008860.1, Do000721.1, Do012544.1, Do010501.1, Do000756.1, Do020798.1,
Do015701.1, Do024108.1, Do016389.1, Do020931.1, Do008046.1, Do006140.1, Do018687.1, Do023561.1, Do014151.1, Do012399.1, Do019026.1, Do013324.1, Do010081.1, Do019153.1, Do004777.1, Do008544.1, Do018225.1, Do012243.1, Do027722.1, Do029766.1, Do012827.1, Do018156.1, Do014712.1, Do023286.1, Do024594.1,
Do016010.1, Do014880.1, Do021765.1, Do009811.1, Do011833.1, Do003630.1, Do003583.1, Do021130.1, Do014282.1, Do013338.1, Do017126.1, Do021748.1, Do015400.1, Do002681.1, Do003886.1, Do018087.1, Do000349.1, Do001183.1, Do002257.1, Do020933.1, Do001065.1, Do009094.1, Do002465.1, Do011310.1, Do006553.1,
Do025145.1, Do011183.1, Do017637.1, Do024047.1, Do025536.1, Do005153.1, Do019260.1, Do010345.1, Do011695.1, Do007789.1, Do000514.1, Do023656.1, Do020617.1, Do015145.1, Do007151.1, Do023771.1, Do016732.1, Do014022.1, Do009198.1, Do001550.1, Do023240.1, Do016039.1, Do010118.1, Do008074.1, Do022461.1,
Do012735.1, Do021628.1, Do003367.1, Do013347.1, Do008997.1, Do030061.1, Do020418.1, Do022739.1, Do007030.1, Do012231.1, Do008834.1, Do016617.1, Do006179.1, Do023434.1, Do012250.1, Do014822.1, Do011871.1, Do005482.1, Do004819.1, Do017171.1, Do012990.1, Do019257.1, Do014236.1, Do013284.1, Do010386.1,
Do026491.1, Do016049.1, Do007710.1, Do027059.1, Do001930.1, Do016714.1, Do016148.1, Do003280.1, Do010492.1, Do024470.1, Do007808.1, Do019911.1, Do006993.1, Do028690.1, Do010665.1, Do009746.1, Do029345.1, Do009333.1, Do005803.1, Do018671.1, Do018807.1, Do006384.1, Do015311.1, Do011838.1, Do028119.1,
Do007615.1, Do028282.1, Do003487.1, Do000081.1, Do003033.1, Do018058.1, Do003067.1, Do011338.1, Do002970.1, Do005630.1, Do020865.1, Do014494.1, Do000575.1, Do028997.1, Do013924.1, Do006591.1, Do015072.1, Do008801.1, Do009256.1, Do012621.1, Do024775.1, Do003383.1, Do011316.1, Do004770.1, Do007250.1,
Do001283.1, Do003173.1, Do011361.1, Do011332.1, Do002983.1, Do007264.1, Do001844.1, Do005550.1, Do026785.1, Do002503.1, Do018070.1, Do020536.1, Do023809.1, Do010253.1, Do002371.1, Do014944.1, Do018298.1, Do000091.1, Do020201.1, Do024145.1, Do001269.1, Do001751.1, Do015137.1, Do014444.1, Do000888.1,
Do010505.1, Do009013.1, Do026102.1, Do011410.1, Do000633.1, Do015646.1, Do016819.1, Do024826.1, Do013480.1, Do027697.1, Do024113.1, Do019900.1, Do007254.1, Do023553.1, Do025402.1, Do009191.1, Do023810.1, Do010047.1, Do025812.1, Do005414.1, Do005118.1, Do022034.1, Do008923.1, Do022045.1, Do003203.1,
Do024907.1, Do022951.1, Do025595.1, Do005275.1, Do018380.1, Do010509.1, Do016560.1, Do017116.1, Do018022.1, Do028241.1, Do003557.1, Do009105.1, Do020011.1, Do018392.1, Do002209.1, Do011052.1, Do015505.1, Do010873.1, Do006304.1, Do006299.1, Do003070.1, Do016172.1, Do025760.1, Do017632.1, Do014328.1,
Do007737.1, Do006088.1, Do014238.1, Do015899.1, Do014877.1, Do019248.1, Do012158.1, Do007720.1, Do021940.1, Do010925.1, Do027146.1, Do011031.1, Do002564.1, Do005079.1, Do006306.1, Do014023.1, Do023973.1, Do018718.1, Do001672.1, Do017144.1, Do000603.1, Do024208.1, Do023619.1, Do001030.1, Do018409.1,
Do006518.1, Do003705.1, Do011609.1, Do011881.1, Do016886.1, Do017326.1, Do008057.1, Do005261.1, Do004680.1, Do012236.1, Do017798.1, Do006270.1, Do000189.1, Do017834.1, Do017152.1, Do005235.1, Do026408.1, Do012387.1, Do006517.1, Do012188.1, Do013919.1, Do016476.1, Do005781.1, Do001531.1, Do007851.1,
Do002734.1, Do011893.1, Do004866.1, Do017149.1, Do006237.1, Do008284.1, Do005158.1, Do019262.1, Do018377.1, Do011547.1, Do016162.1, Do025941.1, Do000431.1, Do001782.1, Do022693.1, Do016708.1, Do003686.1, Do020762.1, Do009941.1, Do012168.1, Do002466.1, Do020772.1, Do024528.1, Do010903.1, Do007883.1,
Do014628.1, Do000458.1, Do016718.1, Do010777.1, Do000269.1, Do013308.1, Do013260.1, Do027892.1, Do006201.1, Do010929.1, Do020724.1, Do014736.1, Do013006.1, Do017483.1, Do010728.1, Do013148.1, Do022765.1, Do026031.1, Do018746.1, Do011836.1, Do010241.1, Do021622.1, Do007190.1, Do007757.1, Do005366.1,
Do016420.1, Do020481.1, Do021889.1, Do008697.1, Do002628.1, Do010991.1, Do026209.1, Do010849.1, Do015971.1, Do006226.1, Do005433.1, Do010852.1, Do029685.1, Do011043.1, Do015993.1, Do004317.1, Do014237.1, Do016647.1, Do000834.1, Do002570.1, Do010703.1, Do000872.1, Do018974.1, Do011978.1, Do001192.1,
Do005205.1, Do012748.1, Do000389.1, Do008471.1, Do006874.1, Do002833.1, Do009014.1, Do010579.1, Do012034.1, Do007335.1, Do019540.1, Do012511.1, Do026844.1, Do020837.1, Do015691.1, Do020828.1, Do006241.1, Do023206.1, Do010058.1, Do004050.1, Do012307.1, Do019614.1, Do005471.1, Do027496.1, Do000841.1,
Do019788.1, Do005554.1, Do018200.1, Do003889.1, Do018788.1, Do002337.1, Do005544.1, Do020368.1, Do003724.1, Do010737.1, Do019079.1, Do003403.1, Do002640.1, Do016407.1, Do003845.1, Do007004.1, Do011541.1, Do025032.1, Do007563.1, Do021507.1, Do001540.1, Do006464.1, Do012187.1, Do023253.1, Do007920.1,
Do023410.1, Do028973.1, Do018830.1, Do008924.1, Do021667.1, Do005645.1, Do004625.1, Do001655.1, Do006737.1, Do003274.1, Do023320.1, Do000980.1, Do016109.1, Do018483.1, Do022593.1, Do024012.1, Do017366.1, Do015276.1, Do000417.1, Do019368.1, Do013297.1, Do001960.1, Do026488.1, Do008733.1, Do027407.1,
Do026008.1, Do003552.1, Do028565.1, Do010142.1, Do019221.1, Do007085.1, Do020824.1, Do012101.1, Do022682.1, Do017402.1, Do000679.1, Do001610.1, Do007514.1, Do003061.1, Do006025.1, Do021787.1, Do004573.1, Do006669.1, Do004769.1, Do009931.1, Do010233.1, Do014745.1, Do021687.1, Do008134.1, Do016254.1,
Do003214.1, Do005382.1, Do000151.1, Do002131.1, Do025448.1, Do009877.1, Do005432.1, Do006296.1, Do003150.1, Do026100.1, Do025126.1, Do006799.1, Do015752.1, Do008779.1, Do011635.1, Do016665.1, Do022206.1, Do003299.1, Do019837.1, Do003416.1, Do028068.1, Do010626.1, Do026783.1, Do008549.1, Do009424.1,
Do005692.1, Do005412.1, Do008625.1, Do015590.1, Do025238.1, Do023382.1, Do014276.1, Do028533.1, Do019899.1, Do009485.1, Do014095.1, Do000360.1, Do012483.1, Do001098.1, Do021985.1, Do018034.1, Do004306.1, Do014318.1, Do025979.1, Do000480.1, Do024720.1, Do005160.1, Do005062.1, Do021535.1, Do009165.1,
Do011468.1, Do001953.1, Do005853.1, Do013761.1, Do013992.1, Do018170.1, Do027073.1, Do027354.1, Do002192.1, Do011546.1, Do022038.1, Do014884.1, Do002533.1, Do026499.1, Do010192.1, Do001485.1, Do025166.1, Do005682.1, Do029529.1, Do021671.1, Do015088.1, Do006472.1, Do011735.1, Do015882.1, Do018342.1,
Do004036.1, Do008585.1, Do024058.1, Do018930.1, Do023546.1, Do009336.1, Do020644.1, Do010527.1, Do000088.1, Do002244.1, Do008166.1, Do020996.1, Do007114.1, Do001157.1, Do012434.1, Do018162.1, Do025421.1, Do013268.1, Do012321.1, Do023843.1, Do027065.1, Do012484.1, Do004838.1, Do026833.1, Do001942.1,
Do010136.1, Do021757.1, Do015203.1, Do013561.1, Do015187.1, Do023243.1, Do008510.1, Do019662.1, Do018008.1, Do017651.1, Do017399.1, Do007213.1, Do023191.1, Do013717.1, Do007969.1, Do014609.1, Do025617.1, Do020544.1, Do001504.1, Do026222.1, Do012913.1, Do000803.1, Do008645.1, Do012151.1, Do014069.1,
Do020804.1, Do001189.1, Do021560.1, Do003114.1, Do012656.1, Do011631.1, Do005633.1, Do015775.1, Do008370.1, Do027491.1, Do027572.1, Do024385.1, Do000222.1, Do024418.1, Do019860.1, Do001484.1, Do004791.1, Do012968.1, Do018140.1, Do018456.1, Do006741.1, Do006998.1, Do024068.1, Do015687.1, Do024910.1,
Do009525.1, Do004026.1, Do017085.1, Do026588.1, Do025964.1, Do010459.1, Do000159.1, Do006079.1, Do020399.1, Do001033.1, Do001831.1, Do011921.1, Do008182.1, Do022237.1, Do003268.1, Do007852.1, Do023679.1, Do001469.1, Do006664.1, Do015307.1, Do028195.1, Do015996.1, Do014155.1, Do016038.1, Do005981.1,
Do005095.1, Do013132.1, Do004574.1, Do017608.1, Do000545.1, Do003228.1, Do017758.1, Do002944.1, Do024697.1, Do001734.1, Do013051.1, Do019276.1, Do003127.1, Do005159.1, Do025708.1, Do001906.1, Do015375.1, Do028191.1, Do009382.1, Do007058.1, Do004483.1, Do002290.1, Do005473.1, Do025822.1, Do001462.1,
Do015065.1, Do019745.1, Do013977.1, Do027490.1, Do004778.1, Do003463.1, Do025239.1, Do009066.1, Do020253.1, Do002612.1, Do014652.1, Do021674.1, Do009594.1, Do013923.1, Do022959.1, Do015006.1, Do004658.1, Do015962.1, Do024220.1, Do025706.1, Do002400.1, Do028346.1, Do027871.1, Do027811.1, Do007560.1,
Do009600.1, Do005571.1, Do015837.1, Do017320.1, Do022898.1, Do014358.1, Do002719.1, Do001677.1, Do015130.1, Do016944.1, Do004058.1, Do009337.1, Do015821.1, Do021028.1, Do010574.1, Do023635.1, Do024988.1, Do027818.1, Do009266.1, Do005748.1, Do000038.1, Do007769.1, Do000455.1, Do016459.1, Do001864.1,
Do008539.1, Do018697.1, Do015508.1, Do012282.1, Do028199.1, Do016216.1, Do007927.1, Do005620.1, Do004217.1, Do010475.1, Do013828.1, Do005076.1, Do021908.1, Do014802.1, Do006042.1, Do004154.1, Do011519.1, Do028665.1, Do021183.1, Do025148.1, Do004087.1, Do029056.1, Do016615.1, Do013109.1, Do025963.1,
Do019192.1, Do004006.1, Do009914.1, Do017303.1, Do003697.1, Do020935.1, Do000422.1, Do017565.1, Do017718.1, Do025495.1, Do011208.1, Do003530.1, Do014356.1, Do006225.1, Do000221.1, Do007912.1, Do016419.1, Do028227.1, Do019188.1, Do003959.1, Do001675.1, Do013958.1, Do016731.1, Do009613.1, Do010377.1,
Do018775.1, Do028548.1, Do021722.1, Do013930.1, Do017218.1, Do001978.1, Do018518.1, Do015569.1, Do005790.1, Do022221.1, Do018874.1, Do026244.1, Do020402.1, Do017472.1, Do016037.1, Do001047.1, Do017476.1, Do000739.1, Do008665.1, Do025937.1, Do023729.1, Do023760.1, Do000127.1, Do002637.1, Do015066.1,
Do001428.1, Do001848.1, Do000712.1, Do022912.1, Do010485.1, Do013522.1, Do012439.1, Do012960.1, Do020973.1, Do005940.1, Do016198.1, Do002381.1, Do011879.1, Do019832.1, Do024822.1, Do000878.1, Do004736.1, Do017491.1, Do007203.1, Do010055.1, Do006450.1, Do015673.1, Do014200.1, Do023697.1, Do015286.1,
Do000463.1, Do013648.1, Do012986.1, Do018492.1, Do010592.1, Do020391.1, Do011904.1, Do014489.1, Do021858.1, Do020133.1, Do016311.1, Do004072.1, Do003113.1, Do024160.1, Do018482.1, Do004671.1, Do013479.1, Do023063.1, Do011736.1, Do001945.1, Do021601.1, Do011099.1, Do018801.1, Do008160.1, Do022592.1,
Do027436.1, Do020993.1, Do000113.1, Do017522.1, Do010428.1, Do005103.1, Do019482.1, Do028147.1, Do018253.1, Do008657.1, Do025515.1, Do020764.1, Do025770.1, Do022409.1, Do012313.1, Do005705.1, Do012454.1, Do017721.1, Do003073.1, Do020882.1, Do014695.1, Do026652.1, Do015231.1, Do002845.1, Do006547.1,
Do002477.1, Do009837.1, Do000258.1, Do000605.1, Do011512.1, Do014753.1, Do025949.1, Do009092.1, Do004387.1, Do011035.1, Do022915.1, Do015833.1, Do006550.1, Do021574.1, Do005797.1, Do021200.1, Do020750.1, Do017299.1, Do007811.1, Do015546.1, Do000801.1, Do016430.1, Do012588.1, Do001556.1, Do023167.1,
Do019406.1, Do012460.1, Do019720.1, Do005912.1, Do000924.1, Do004765.1, Do022163.1, Do022480.1, Do012736.1, Do026759.1, Do017001.1, Do013525.1, Do021492.1, Do009932.1, Do021620.1, Do024668.1, Do015643.1, Do005902.1, Do004792.1, Do018330.1, Do026406.1, Do015932.1, Do023634.1, Do000928.1, Do003896.1,
Do002018.1, Do011752.1, Do018167.1, Do015038.1, Do006930.1, Do001950.1, Do007070.1, Do024164.1, Do014661.1, Do019766.1, Do003604.1, Do009776.1, Do008771.1, Do018489.1, Do002447.1, Do001508.1, Do015516.1, Do024101.1, Do023394.1, Do015978.1, Do009961.1, Do004136.1, Do013402.1, Do002124.1, Do020197.1,
Do009081.1, Do024236.1, Do020829.1, Do000684.1, Do000894.1, Do008700.1, Do007632.1, Do026639.1, Do021436.1, Do011497.1, Do013692.1, Do029101.1, Do004906.1, Do006593.1, Do002043.1, Do008841.1, Do024575.1, Do010946.1, Do010066.1
